Pathway: Pentose and glucuronate interconversions - Paenibacillus durus
KEGG pathway pdu00040
Organism: Paenibacillus durus (Prokaryotes > Bacteria > Bacilli > Paenibacillus)
Derived from the reference map by orthology, which does not show that the pathway is active here.
Class: Metabolism > Carbohydrate metabolism

Reactions:
UDP-glucose <=> UDP-glucuronate. UDP-glucose + H2O + 2 NAD+ <=> UDP-glucuronate + 2 NADH + 2 H+ (R00286, EC 1.1.1.22). Catalysed by UDPglucose 6-dehydrogenase: PDUR_06055.
D-Glucose 1-phosphate => UDP-glucose. UTP + D-Glucose 1-phosphate <=> Diphosphate + UDP-glucose (R00289, EC 2.7.7.9). Catalysed by UTP--glucose-1-phosphate uridylyltransferase: PDUR_06005, PDUR_24920.
2-Dehydro-3-deoxy-D-gluconate <=> (4S)-4,6-Dihydroxy-2,5-dioxohexanoate. 2-Dehydro-3-deoxy-D-gluconate + NAD+ <=> (4S)-4,6-Dihydroxy-2,5-dioxohexanoate + NADH + H+ (R01542, EC 1.1.1.127). Catalysed by 2-dehydro-3-deoxy-D-gluconate 5-dehydrogenase: PDUR_11990.
D-Ribulose 5-phosphate <=> D-Xylulose 5-phosphate (R01529, EC 5.1.3.1). Catalysed by ribulose-phosphate 3-epimerase: PDUR_12790.
L-Ribulose 5-phosphate <=> L-Xylulose 5-phosphate (R03244, EC 5.1.3.22). Catalysed by L-ribulose-5-phosphate 3-epimerase: PDUR_08845.
